# Glycolysis / Gluconeogenesis - Atrimonas thermophila
KEGG pathway atho00010
Organism: Atrimonas thermophila (Prokaryotes > Bacteria > Atribacterota > Atrimonas)
The steps and any description are KEGG's general ones. This genome's genes are matched to them by orthology.
Class: Metabolism > Carbohydrate metabolism

Glycolysis (Embden-Meyerhof pathway), glucose => pyruvate (module M00001, complete in this genome)
(1) alpha-D-Glucose => alpha-D-Glucose 6-phosphate. ATP + alpha-D-Glucose <=> ADP + alpha-D-Glucose 6-phosphate (R01786, EC 2.7.1.2). Catalysed by glucokinase: M15_16360, glcK (M15_20490). Alternatively: alpha-D-Glucose + ADP <=> alpha-D-Glucose 6-phosphate + AMP (R09085, EC 2.7.1.147). Catalysed by ADP-dependent phosphofructokinase/glucokinase: M15_21860.
(2) alpha-D-Glucose 6-phosphate <=> D-Fructose 6-phosphate (R13199, EC 5.3.1.9). Catalysed by glucose-6-phosphate isomerase: M15_09740; glucose-6-phosphate isomerase, archaeal: pgiA (M15_13850).
(3) D-Fructose 6-phosphate => D-Fructose 1,6-bisphosphate. ATP + D-Fructose 6-phosphate <=> ADP + D-Fructose 1,6-bisphosphate (R00756, EC 2.7.1.11). Catalysed by ATP-dependent phosphofructokinase / diphosphate-dependent phosphofructokinase: pfp (M15_08220), M15_20790. Alternatively: ADP + D-Fructose 6-phosphate <=> AMP + D-Fructose 1,6-bisphosphate (R05805, EC 2.7.1.146). Catalysed by ADP-dependent phosphofructokinase/glucokinase: M15_21860.
(4) D-Fructose 1,6-bisphosphate <=> Glycerone phosphate + D-Glyceraldehyde 3-phosphate (R01068, EC 4.1.2.13). Catalysed by fructose-bisphosphate aldolase, class II: M15_10760, M15_10930, M15_11530, M15_21870.
(5) Glycerone phosphate <=> D-Glyceraldehyde 3-phosphate. D-Glyceraldehyde 3-phosphate <=> Glycerone phosphate (R01015, EC 5.3.1.1). Catalysed by triosephosphate isomerase (TIM): tpiA (M15_07860).
(6) D-Glyceraldehyde 3-phosphate <=> 3-Phospho-D-glyceroyl phosphate. D-Glyceraldehyde 3-phosphate + Orthophosphate + NAD+ <=> 3-Phospho-D-glyceroyl phosphate + NADH + H+ (R01061, EC 1.2.1.12). Catalysed by glyceraldehyde 3-phosphate dehydrogenase (phosphorylating): gap (M15_07870).
(7) 3-Phospho-D-glyceroyl phosphate <=> 3-Phospho-D-glycerate. ATP + 3-Phospho-D-glycerate <=> ADP + 3-Phospho-D-glyceroyl phosphate (R01512, EC 2.7.2.3). Catalysed by phosphoglycerate kinase: M15_06710.
(8) 3-Phospho-D-glycerate <=> 2-Phospho-D-glycerate. 2-Phospho-D-glycerate <=> 3-Phospho-D-glycerate (R01518, EC 5.4.2.12). Catalysed by 2,3-bisphosphoglycerate-independent phosphoglycerate mutase: M15_13230.
(9) 2-Phospho-D-glycerate <=> Phosphoenolpyruvate. 2-Phospho-D-glycerate <=> Phosphoenolpyruvate + H2O (R00658, EC 4.2.1.11). Catalysed by enolase 1/2/3: eno (M15_21350).
(10) Phosphoenolpyruvate => Pyruvate. ATP + Pyruvate <=> ADP + Phosphoenolpyruvate (R00200, EC 2.7.1.40). Catalysed by pyruvate kinase: pyk (M15_21500).

Pyruvate oxidation, pyruvate => acetyl-CoA (module M00307, complete in this genome)
(1) Pyruvate + Thiamin diphosphate => 2-(alpha-Hydroxyethyl)thiamine diphosphate. Reaction R00014. No gene is listed for this step.
(2) 2-(alpha-Hydroxyethyl)thiamine diphosphate + Enzyme N6-(lipoyl)lysine => [Dihydrolipoyllysine-residue acetyltransferase] S-acetyldihydrolipoyllysine + Thiamin diphosphate. Reaction R03270. No gene is listed for this step.
(3) [Dihydrolipoyllysine-residue acetyltransferase] S-acetyldihydrolipoyllysine <=> Acetyl-CoA + Enzyme N6-(dihydrolipoyl)lysine. Acetyl-CoA + Enzyme N6-(dihydrolipoyl)lysine <=> CoA + [Dihydrolipoyllysine-residue acetyltransferase] S-acetyldihydrolipoyllysine (R02569, EC 2.3.1.12). Catalysed by pyruvate dehydrogenase E2 component (dihydrolipoyllysine-residue acetyltransferase): M15_02920.
Alternative to steps 1-3: Pyruvate => Acetyl-CoA. Pyruvate + CoA + NAD+ <=> Acetyl-CoA + CO2 + NADH + H+ (R00209, EC 1.2.1.104). Catalysed by dihydrolipoyl dehydrogenase: lpdA_1 (M15_10850), lpdA_2 (M15_11020); pyruvate dehydrogenase E2 component (dihydrolipoyllysine-residue acetyltransferase): M15_02920. Alternatively: 2 Reduced ferredoxin + Acetyl-CoA + CO2 + 2 H+ <=> 2 Oxidized ferredoxin + Pyruvate + CoA (R01196, EC 1.2.7.1, 1.2.7.11). Catalysed by pyruvate ferredoxin oxidoreductase alpha subunit: M15_22300; pyruvate ferredoxin oxidoreductase beta subunit: M15_22310; pyruvate ferredoxin oxidoreductase delta subunit: porD (M15_22290); pyruvate ferredoxin oxidoreductase gamma subunit: M15_22280; 2-oxoglutarate/2-oxoacid ferredoxin oxidoreductase subunit alpha: M15_07140, M15_10190; 2-oxoglutarate/2-oxoacid ferredoxin oxidoreductase subunit beta: M15_07150, M15_10180.
(4) Enzyme N6-(dihydrolipoyl)lysine <=> Enzyme N6-(lipoyl)lysine. Enzyme N6-(dihydrolipoyl)lysine + NAD+ <=> Enzyme N6-(lipoyl)lysine + NADH + H+ (R07618, EC 1.8.1.4). Catalysed by dihydrolipoyl dehydrogenase: lpdA_1, lpdA_2.

Further reactions
Oxaloacetate => Phosphoenolpyruvate. ATP + Oxaloacetate <=> ADP + Phosphoenolpyruvate + CO2 (R00341, EC 4.1.1.49). Catalysed by phosphoenolpyruvate carboxykinase (ATP): pckA (M15_06330).
alpha-D-Glucose <=> beta-D-Glucose (R01602, EC 5.1.3.3). Catalysed by aldose 1-epimerase: M15_11360.
beta-D-Glucose => beta-D-Glucose 6-phosphate. ATP + beta-D-Glucose <=> ADP + beta-D-Glucose 6-phosphate (R01600, EC 2.7.1.2). Catalysed by glucokinase: M15_16360, glcK.
beta-D-Glucose <=> beta-D-Glucose 6-phosphate. beta-D-Glucose + ADP <=> beta-D-Glucose 6-phosphate + AMP (R09086, EC 2.7.1.147). Catalysed by ADP-dependent phosphofructokinase/glucokinase: M15_21860.
alpha-D-Glucose 6-phosphate <=> beta-D-Glucose 6-phosphate (R02739, EC 5.3.1.9). Catalysed by glucose-6-phosphate isomerase: M15_09740; glucose-6-phosphate isomerase, archaeal: pgiA.
alpha-D-Glucose 6-phosphate <=> beta-D-Fructose 6-phosphate (R02740, EC 5.3.1.9). Catalysed by glucose-6-phosphate isomerase: M15_09740; glucose-6-phosphate isomerase, archaeal: pgiA.
D-Fructose 6-phosphate <=> D-Fructose 1,6-bisphosphate. Diphosphate + D-Fructose 6-phosphate <=> Orthophosphate + D-Fructose 1,6-bisphosphate (R00764, EC 2.7.1.90). Catalysed by ATP-dependent phosphofructokinase / diphosphate-dependent phosphofructokinase: pfp, M15_20790.
Pyruvate <=> Phosphoenolpyruvate. ATP + Pyruvate + Orthophosphate <=> AMP + Phosphoenolpyruvate + Diphosphate (R00206, EC 2.7.9.1). Catalysed by pyruvate, orthophosphate dikinase: ppdK (M15_09430).
Ethanol <=> Acetaldehyde. Ethanol + NAD+ <=> Acetaldehyde + NADH + H+ (R00754, EC 1.1.1.1). Catalysed by alcohol dehydrogenase, propanol-preferring: M15_00520, M15_13050.
D-Glucose 1-phosphate <=> alpha-D-Glucose 6-phosphate (R00959, EC 5.4.2.2). Catalysed by phosphomannomutase / phosphoglucomutase: M15_11550, glmM (M15_15130).

Modules complete in this genome
Glycolysis, core module involving three-carbon compounds (M00002)
Glycolysis (Embden-Meyerhof pathway), glucose => pyruvate (M00001)
Pyruvate oxidation, pyruvate => acetyl-CoA (M00307)
